A KEGG organism pathway
Organism: Cellvibrio japonicus (Prokaryotes > Bacteria > other Gammaproteobacteria > Cellvibrio)
Derived from the reference map by orthology, which does not show that the pathway is active here.

[Reaction sequence 1]
Step 1: Acetyl-[acyl-carrier protein] + Malonyl-[acyl-carrier protein] => Acetoacetyl-[acp]. Acetyl-[acyl-carrier protein] + Malonyl-[acyl-carrier protein] <=> Acetoacetyl-[acp] + CO2 + Acyl-carrier protein (R04355, EC 2.3.1.179, 2.3.1.41). Catalysed by 3-oxoacyl-[acyl-carrier-protein] synthase I: CJA_0097, fabB (CJA_0749); 3-oxoacyl-[acyl-carrier-protein] synthase II: fabF-2 (CJA_0117), CJA_1678.
Step 2: Acetoacetyl-[acp] <=> (3R)-3-Hydroxybutanoyl-[acyl-carrier protein]. (3R)-3-Hydroxybutanoyl-[acyl-carrier protein] + NADP+ <=> Acetoacetyl-[acp] + NADPH + H+ (R04533, EC 1.1.1.100). Catalysed by 3-oxoacyl-[acyl-carrier protein] reductase: CJA_0116, fabG (CJA_1676), CJA_2303.
Step 3: (3R)-3-Hydroxybutanoyl-[acyl-carrier protein] <=> But-2-enoyl-[acyl-carrier protein]. (3R)-3-Hydroxybutanoyl-[acyl-carrier protein] <=> But-2-enoyl-[acyl-carrier protein] + H2O (R04428, EC 4.2.1.59). Catalysed by 3-hydroxyacyl-[acyl-carrier protein] dehydratase / trans-2-decenoyl-[acyl-carrier protein] isomerase: fabA (CJA_0750); 3-hydroxyacyl-[acyl-carrier-protein] dehydratase: fabZ (CJA_1123).
Step 4: But-2-enoyl-[acyl-carrier protein] <=> Butyryl-[acp]. Butyryl-[acp] + NAD+ <=> But-2-enoyl-[acyl-carrier protein] + NADH + H+ (R04429, EC 1.3.1.9). Catalysed by enoyl-[acyl-carrier protein] reductase / trans-2-enoyl-CoA reductase (NAD+): CJA_1411.
Step 5: Butyryl-[acp] + Malonyl-[acyl-carrier protein] => 3-Oxohexanoyl-[acp]. Butyryl-[acp] + Malonyl-[acyl-carrier protein] <=> 3-Oxohexanoyl-[acp] + CO2 + Acyl-carrier protein (R04952, EC 2.3.1.179, 2.3.1.41). Catalysed by 3-oxoacyl-[acyl-carrier-protein] synthase I: CJA_0097, fabB; 3-oxoacyl-[acyl-carrier-protein] synthase II: fabF-2, CJA_1678.
Step 6: 3-Oxohexanoyl-[acp] <=> (3R)-3-Hydroxyhexanoyl-[acyl-carrier protein]. (3R)-3-Hydroxyhexanoyl-[acyl-carrier protein] + NADP+ <=> 3-Oxohexanoyl-[acp] + NADPH + H+ (R04953, EC 1.1.1.100). Catalysed by 3-oxoacyl-[acyl-carrier protein] reductase: CJA_0116, fabG, CJA_2303.
Step 7: (3R)-3-Hydroxyhexanoyl-[acyl-carrier protein] <=> trans-Hex-2-enoyl-[acp]. (3R)-3-Hydroxyhexanoyl-[acyl-carrier protein] <=> trans-Hex-2-enoyl-[acp] + H2O (R04954, EC 4.2.1.59). Catalysed by 3-hydroxyacyl-[acyl-carrier protein] dehydratase / trans-2-decenoyl-[acyl-carrier protein] isomerase: fabA; 3-hydroxyacyl-[acyl-carrier-protein] dehydratase: fabZ.
Step 8: trans-Hex-2-enoyl-[acp] <=> Hexanoyl-[acp]. Hexanoyl-[acp] + NAD+ <=> trans-Hex-2-enoyl-[acp] + NADH + H+ (R04955, EC 1.3.1.9). Catalysed by enoyl-[acyl-carrier protein] reductase / trans-2-enoyl-CoA reductase (NAD+): CJA_1411.
Step 9: Hexanoyl-[acp] + Malonyl-[acyl-carrier protein] => 3-Oxooctanoyl-[acp]. Hexanoyl-[acp] + Malonyl-[acyl-carrier protein] <=> 3-Oxooctanoyl-[acp] + CO2 + Acyl-carrier protein (R04957, EC 2.3.1.179, 2.3.1.41). Catalysed by 3-oxoacyl-[acyl-carrier-protein] synthase I: CJA_0097, fabB; 3-oxoacyl-[acyl-carrier-protein] synthase II: fabF-2, CJA_1678.
Step 10: 3-Oxooctanoyl-[acp] <=> (3R)-3-Hydroxyoctanoyl-[acyl-carrier protein]. (3R)-3-Hydroxyoctanoyl-[acyl-carrier protein] + NADP+ <=> 3-Oxooctanoyl-[acp] + NADPH + H+ (R04536, EC 1.1.1.100). Catalysed by 3-oxoacyl-[acyl-carrier protein] reductase: CJA_0116, fabG, CJA_2303.
Step 11: (3R)-3-Hydroxyoctanoyl-[acyl-carrier protein] <=> trans-Oct-2-enoyl-[acp]. (3R)-3-Hydroxyoctanoyl-[acyl-carrier protein] <=> trans-Oct-2-enoyl-[acp] + H2O (R04537, EC 4.2.1.59). Catalysed by 3-hydroxyacyl-[acyl-carrier protein] dehydratase / trans-2-decenoyl-[acyl-carrier protein] isomerase: fabA; 3-hydroxyacyl-[acyl-carrier-protein] dehydratase: fabZ.
Step 12: trans-Oct-2-enoyl-[acp] <=> Octanoyl-[acp]. Octanoyl-[acp] + NAD+ <=> trans-Oct-2-enoyl-[acp] + NADH + H+ (R04958, EC 1.3.1.9). Catalysed by enoyl-[acyl-carrier protein] reductase / trans-2-enoyl-CoA reductase (NAD+): CJA_1411.
Step 13: Octanoyl-[acp] + Malonyl-[acyl-carrier protein] => 3-Oxodecanoyl-[acp]. Octanoyl-[acp] + Malonyl-[acyl-carrier protein] <=> 3-Oxodecanoyl-[acp] + CO2 + Acyl-carrier protein (R04960, EC 2.3.1.179, 2.3.1.41). Catalysed by 3-oxoacyl-[acyl-carrier-protein] synthase I: CJA_0097, fabB; 3-oxoacyl-[acyl-carrier-protein] synthase II: fabF-2, CJA_1678.
Step 14: 3-Oxodecanoyl-[acp] <=> (3R)-3-Hydroxydecanoyl-[acyl-carrier protein]. (3R)-3-Hydroxydecanoyl-[acyl-carrier protein] + NADP+ <=> 3-Oxodecanoyl-[acp] + NADPH (R04534, EC 1.1.1.100). Catalysed by 3-oxoacyl-[acyl-carrier protein] reductase: CJA_0116, fabG, CJA_2303.
Step 15: (3R)-3-Hydroxydecanoyl-[acyl-carrier protein] <=> trans-Dec-2-enoyl-[acp]. (3R)-3-Hydroxydecanoyl-[acyl-carrier protein] <=> trans-Dec-2-enoyl-[acp] + H2O (R04535, EC 4.2.1.59). Catalysed by 3-hydroxyacyl-[acyl-carrier protein] dehydratase / trans-2-decenoyl-[acyl-carrier protein] isomerase: fabA; 3-hydroxyacyl-[acyl-carrier-protein] dehydratase: fabZ.
Step 16: trans-Dec-2-enoyl-[acp] <=> Decanoyl-[acp]. Decanoyl-[acp] + NAD+ <=> trans-Dec-2-enoyl-[acp] + NADH + H+ (R04961, EC 1.3.1.9). Catalysed by enoyl-[acyl-carrier protein] reductase / trans-2-enoyl-CoA reductase (NAD+): CJA_1411.
Step 17: Decanoyl-[acp] + Malonyl-[acyl-carrier protein] => 3-Oxododecanoyl-[acp]. Decanoyl-[acp] + Malonyl-[acyl-carrier protein] <=> 3-Oxododecanoyl-[acp] + CO2 + Acyl-carrier protein (R04963, EC 2.3.1.179, 2.3.1.41). Catalysed by 3-oxoacyl-[acyl-carrier-protein] synthase I: CJA_0097, fabB; 3-oxoacyl-[acyl-carrier-protein] synthase II: fabF-2, CJA_1678.
Step 18: 3-Oxododecanoyl-[acp] <=> (3R)-3-Hydroxydodecanoyl-[acyl-carrier protein]. (3R)-3-Hydroxydodecanoyl-[acyl-carrier protein] + NADP+ <=> 3-Oxododecanoyl-[acp] + NADPH + H+ (R04964, EC 1.1.1.100). Catalysed by 3-oxoacyl-[acyl-carrier protein] reductase: CJA_0116, fabG, CJA_2303.
Step 19: (3R)-3-Hydroxydodecanoyl-[acyl-carrier protein] <=> trans-Dodec-2-enoyl-[acp]. (3R)-3-Hydroxydodecanoyl-[acyl-carrier protein] <=> trans-Dodec-2-enoyl-[acp] + H2O (R04965, EC 4.2.1.59). Catalysed by 3-hydroxyacyl-[acyl-carrier protein] dehydratase / trans-2-decenoyl-[acyl-carrier protein] isomerase: fabA; 3-hydroxyacyl-[acyl-carrier-protein] dehydratase: fabZ.
Step 20: trans-Dodec-2-enoyl-[acp] <=> Dodecanoyl-[acyl-carrier protein]. Dodecanoyl-[acyl-carrier protein] + NAD+ <=> trans-Dodec-2-enoyl-[acp] + NADH + H+ (R04724, EC 1.3.1.9). Catalysed by enoyl-[acyl-carrier protein] reductase / trans-2-enoyl-CoA reductase (NAD+): CJA_1411.
Step 21: Dodecanoyl-[acyl-carrier protein] + Malonyl-[acyl-carrier protein] => 3-Oxotetradecanoyl-[acp]. Dodecanoyl-[acyl-carrier protein] + Malonyl-[acyl-carrier protein] <=> 3-Oxotetradecanoyl-[acp] + CO2 + Acyl-carrier protein (R04726, EC 2.3.1.179, 2.3.1.41). Catalysed by 3-oxoacyl-[acyl-carrier-protein] synthase I: CJA_0097, fabB; 3-oxoacyl-[acyl-carrier-protein] synthase II: fabF-2, CJA_1678.
Step 22: 3-Oxotetradecanoyl-[acp] <=> (3R)-3-Hydroxytetradecanoyl-[acyl-carrier protein]. (3R)-3-Hydroxytetradecanoyl-[acyl-carrier protein] + NADP+ <=> 3-Oxotetradecanoyl-[acp] + NADPH + H+ (R04566, EC 1.1.1.100). Catalysed by 3-oxoacyl-[acyl-carrier protein] reductase: CJA_0116, fabG, CJA_2303.
Step 23: (3R)-3-Hydroxytetradecanoyl-[acyl-carrier protein] <=> trans-Tetradec-2-enoyl-[acp]. (3R)-3-Hydroxytetradecanoyl-[acyl-carrier protein] <=> trans-Tetradec-2-enoyl-[acp] + H2O (R04568, EC 4.2.1.59). Catalysed by 3-hydroxyacyl-[acyl-carrier protein] dehydratase / trans-2-decenoyl-[acyl-carrier protein] isomerase: fabA; 3-hydroxyacyl-[acyl-carrier-protein] dehydratase: fabZ.
Step 24: trans-Tetradec-2-enoyl-[acp] <=> Tetradecanoyl-[acp]. Tetradecanoyl-[acp] + NAD+ <=> trans-Tetradec-2-enoyl-[acp] + NADH + H+ (R04966, EC 1.3.1.9). Catalysed by enoyl-[acyl-carrier protein] reductase / trans-2-enoyl-CoA reductase (NAD+): CJA_1411.
Step 25: Tetradecanoyl-[acp] + Malonyl-[acyl-carrier protein] => 3-Oxohexadecanoyl-[acp]. Tetradecanoyl-[acp] + Malonyl-[acyl-carrier protein] <=> 3-Oxohexadecanoyl-[acp] + CO2 + Acyl-carrier protein (R04968, EC 2.3.1.179, 2.3.1.41). Catalysed by 3-oxoacyl-[acyl-carrier-protein] synthase I: CJA_0097, fabB; 3-oxoacyl-[acyl-carrier-protein] synthase II: fabF-2, CJA_1678.
Step 26: 3-Oxohexadecanoyl-[acp] <=> (3R)-3-Hydroxypalmitoyl-[acyl-carrier protein]. (3R)-3-Hydroxypalmitoyl-[acyl-carrier protein] + NADP+ <=> 3-Oxohexadecanoyl-[acp] + NADPH + H+ (R04543, EC 1.1.1.100). Catalysed by 3-oxoacyl-[acyl-carrier protein] reductase: CJA_0116, fabG, CJA_2303.
Step 27: (3R)-3-Hydroxypalmitoyl-[acyl-carrier protein] <=> trans-Hexadec-2-enoyl-[acp]. (3R)-3-Hydroxypalmitoyl-[acyl-carrier protein] <=> trans-Hexadec-2-enoyl-[acp] + H2O (R04544, EC 4.2.1.59). Catalysed by 3-hydroxyacyl-[acyl-carrier protein] dehydratase / trans-2-decenoyl-[acyl-carrier protein] isomerase: fabA; 3-hydroxyacyl-[acyl-carrier-protein] dehydratase: fabZ.
Step 28: trans-Hexadec-2-enoyl-[acp] <=> Hexadecanoyl-[acp]. Hexadecanoyl-[acp] + NAD+ <=> trans-Hexadec-2-enoyl-[acp] + NADH + H+ (R04969, EC 1.3.1.9). Catalysed by enoyl-[acyl-carrier protein] reductase / trans-2-enoyl-CoA reductase (NAD+): CJA_1411.

[Reaction sequence 2 (genes listed for only part of it)]
Step 1: Acetyl-CoA <=> Malonyl-CoA. ATP + Acetyl-CoA + HCO3- <=> ADP + Orthophosphate + Malonyl-CoA (R00742, EC 6.4.1.2). Catalysed by acetyl-CoA carboxylase, biotin carboxylase subunit: accC (CJA_2741); acetyl-CoA carboxylase carboxyl transferase subunit alpha: accA (CJA_1129); acetyl-CoA carboxylase carboxyl transferase subunit beta: accD (CJA_1753); acetyl-CoA carboxylase biotin carboxyl carrier protein: accB (CJA_2740).
Step 2: Malonyl-CoA => Malonyl-[acyl-carrier protein]. Malonyl-CoA + Acyl-carrier protein <=> CoA + Malonyl-[acyl-carrier protein] (R01626, EC 2.3.1.39). Catalysed by [acyl-carrier-protein] S-malonyltransferase: fabD (CJA_1675).
Step 3: From the substrate of step 1: Acetyl-CoA => Acetyl-[acyl-carrier protein]. Reaction R01624. No gene is listed for this step.
Step 4: Acetyl-[acyl-carrier protein] + Malonyl-[acyl-carrier protein] => Acetoacetyl-[acp]. Reaction R04355 (CJA_0097, fabB, fabF-2, CJA_1678), as in step 1 of reaction sequence 1.
- Alternative to steps 3-4: Acetyl-CoA + Malonyl-[acyl-carrier protein] => Acetoacetyl-[acp]. Acetyl-CoA + Malonyl-[acyl-carrier protein] <=> Acetoacetyl-[acp] + CoA + CO2 (R10707, EC 2.3.1.180). Catalysed by acetoacetyl-[acyl-carrier protein] synthase: CJA_1432.

[Further reactions]
- Hexadecanoic acid => Palmitoyl-CoA. ATP + Hexadecanoic acid + CoA <=> AMP + Palmitoyl-CoA + Diphosphate (R01280, EC 6.2.1.3). Catalysed by long-chain-fatty-acid---CoA ligase: fadD1 (CJA_1075).
- Acyl-[acyl-carrier protein] + Malonyl-[acyl-carrier protein] => 3-Oxoacyl-[acyl-carrier protein]. Acyl-[acyl-carrier protein] + Malonyl-[acyl-carrier protein] <=> 3-Oxoacyl-[acyl-carrier protein] + CO2 + Acyl-carrier protein (R02768, EC 2.3.1.179, 2.3.1.41). Catalysed by 3-oxoacyl-[acyl-carrier-protein] synthase I: CJA_0097, fabB; 3-oxoacyl-[acyl-carrier-protein] synthase II: fabF-2, CJA_1678.
- 3-Oxoacyl-[acyl-carrier protein] <=> (3R)-3-Hydroxyacyl-[acyl-carrier protein]. (3R)-3-Hydroxyacyl-[acyl-carrier protein] + NADP+ <=> 3-Oxoacyl-[acyl-carrier protein] + NADPH + H+ (R02767, EC 1.1.1.100). Catalysed by 3-oxoacyl-[acyl-carrier protein] reductase: CJA_0116, fabG, CJA_2303.
- (3R)-3-Hydroxyacyl-[acyl-carrier protein] <=> trans-2,3-Dehydroacyl-[acyl-carrier protein]. (3R)-3-Hydroxyacyl-[acyl-carrier protein] <=> trans-2,3-Dehydroacyl-[acyl-carrier protein] + H2O (R10208, EC 4.2.1.59). Catalysed by 3-hydroxyacyl-[acyl-carrier protein] dehydratase / trans-2-decenoyl-[acyl-carrier protein] isomerase: fabA; 3-hydroxyacyl-[acyl-carrier-protein] dehydratase: fabZ.
- trans-2,3-Dehydroacyl-[acyl-carrier protein] <=> Acyl-[acyl-carrier protein]. Acyl-[acyl-carrier protein] + NAD+ <=> trans-2,3-Dehydroacyl-[acyl-carrier protein] + NADH + H+ (R01403, EC 1.3.1.9). Catalysed by enoyl-[acyl-carrier protein] reductase / trans-2-enoyl-CoA reductase (NAD+): CJA_1411.
- Hexadecanoyl-[acp] + Malonyl-[acyl-carrier protein] => 3-Oxostearoyl-[acp]. Hexadecanoyl-[acp] + Malonyl-[acyl-carrier protein] <=> 3-Oxostearoyl-[acp] + Acyl-carrier protein + CO2 (R07762, EC 2.3.1.179, 2.3.1.41). Catalysed by 3-oxoacyl-[acyl-carrier-protein] synthase I: CJA_0097, fabB; 3-oxoacyl-[acyl-carrier-protein] synthase II: fabF-2, CJA_1678.
- 3-Oxostearoyl-[acp] <=> (3R)-3-Hydroxyoctadecanoyl-[acyl-carrier protein]. 3-Oxostearoyl-[acp] + NADPH + H+ <=> (3R)-3-Hydroxyoctadecanoyl-[acyl-carrier protein] + NADP+ (R07763, EC 1.1.1.100). Catalysed by 3-oxoacyl-[acyl-carrier protein] reductase: CJA_0116, fabG, CJA_2303.
- (3R)-3-Hydroxyoctadecanoyl-[acyl-carrier protein] <=> (2E)-Octadecenoyl-[acp]. (3R)-3-Hydroxyoctadecanoyl-[acyl-carrier protein] <=> (2E)-Octadecenoyl-[acp] + H2O (R07764, EC 2.3.1.-, 4.2.1.-). Catalysed by 3-hydroxyacyl-[acyl-carrier-protein] dehydratase: fabZ.
- trans-Dec-2-enoyl-[acp] <=> cis-Dec-3-enoyl-[acp] (R07639, EC 5.3.3.14). Catalysed by 3-hydroxyacyl-[acyl-carrier protein] dehydratase / trans-2-decenoyl-[acyl-carrier protein] isomerase: fabA.
- Long-chain fatty acid => Long-chain acyl-CoA. ATP + Long-chain fatty acid + CoA <=> AMP + Diphosphate + Long-chain acyl-CoA (R00390, EC 6.2.1.3). Catalysed by long-chain-fatty-acid---CoA ligase: fadD1.

[Other genes on the map]
- acpC (CJA_0101): acyl carrier protein [K02078]
- CJA_0108: acyl carrier protein [K02078]
- acpP (CJA_1677): acyl carrier protein [K02078]

[Compounds on the reference map, across all species]
Acetyl-CoA; Malonyl-CoA; Palmitoyl-CoA; Acyl-[acyl-carrier protein]; Acyl-carrier protein; Hexadecanoic acid; Malonate; Long-chain fatty acid; 3-Oxoacyl-[acyl-carrier protein]; trans-2,3-Dehydroacyl-[acyl-carrier protein]; (9Z)-Octadecenoic acid; Oleoyl-[acyl-carrier protein]; Malonyl-[acyl-carrier protein]; (3R)-3-Hydroxyacyl-[acyl-carrier protein]; Octadecanoic acid; Decanoic acid; Dodecanoic acid; Long-chain acyl-CoA; Acetyl-[acyl-carrier protein]; Octadecanoyl-[acyl-carrier protein]; cis-Dec-3-enoyl-[acp]; But-2-enoyl-[acyl-carrier protein]; (3R)-3-Hydroxybutanoyl-[acyl-carrier protein]; (3R)-3-Hydroxydecanoyl-[acyl-carrier protein]; (3R)-3-Hydroxyoctanoyl-[acyl-carrier protein]; (3R)-3-Hydroxypalmitoyl-[acyl-carrier protein]; (3R)-3-Hydroxytetradecanoyl-[acyl-carrier protein]; Dodecanoyl-[acyl-carrier protein]; Acetoacetyl-[acp]; Butyryl-[acp]; 3-Oxohexanoyl-[acp]; (3R)-3-Hydroxyhexanoyl-[acyl-carrier protein]; trans-Hex-2-enoyl-[acp]; Hexanoyl-[acp]; 3-Oxooctanoyl-[acp]; trans-Oct-2-enoyl-[acp]; Octanoyl-[acp]; 3-Oxodecanoyl-[acp]; trans-Dec-2-enoyl-[acp]; Decanoyl-[acp]; 3-Oxododecanoyl-[acp]; (3R)-3-Hydroxydodecanoyl-[acyl-carrier protein]; trans-Dodec-2-enoyl-[acp]; 3-Oxotetradecanoyl-[acp]; trans-Tetradec-2-enoyl-[acp]; Tetradecanoyl-[acp]; 3-Oxohexadecanoyl-[acp]; trans-Hexadec-2-enoyl-[acp]; Hexadecanoyl-[acp]; Octanoic acid; Tetradecanoic acid; (9Z)-Hexadecenoic acid; 3-Oxostearoyl-[acp]; (3R)-3-Hydroxyoctadecanoyl-[acyl-carrier protein]; (2E)-Octadecenoyl-[acp]; Hexadecenoyl-[acyl-carrier protein]; Long-chain acyl-[acyl-carrier protein]; n-7 Unsaturated acyl-[acyl-carrier protein]

Name of this pathway: Fatty acid biosynthesis - Cellvibrio japonicus
KEGG pathway cja00061
Class: Metabolism > Lipid metabolism

[Modules complete in this genome]
- beta-Oxidation, acyl-CoA synthesis (M00086)
- Fatty acid biosynthesis, initiation (M00082)
- Fatty acid biosynthesis, elongation (M00083)

[Related pathways]
- Citrate cycle (TCA cycle); Fatty acid degradation; beta-Alanine metabolism; Glycerolipid metabolism; Glycerophospholipid metabolism; Pyruvate metabolism; Lipoic acid metabolism
